# beta-Alanine metabolism - Cytobacillus firmus
KEGG pathway cfir00410
Organism: Cytobacillus firmus (Prokaryotes > Bacteria > Bacilli > Cytobacillus)
Derived from the reference map by orthology, which does not show that the pathway is active here.
Class: Metabolism > Metabolism of other amino acids

## Reactions
  Propanoyl-CoA <=> Propenoyl-CoA. Electron-transferring flavoprotein + Propanoyl-CoA <=> Reduced electron-transferring flavoprotein + Propenoyl-CoA (R04432, EC 1.3.8.1). Catalysed by butyryl-CoA dehydrogenase: NAF01_24010.
  Propenoyl-CoA <=> 3-Hydroxypropionyl-CoA. 3-Hydroxypropionyl-CoA <=> Propenoyl-CoA + H2O (R03045, EC 4.2.1.17). Catalysed by enoyl-CoA hydratase: NAF01_10745.
  3-Oxopropanoate => Acetyl-CoA. 3-Oxopropanoate + CoA + NAD+ <=> Acetyl-CoA + CO2 + NADH + H+ (R00705, EC 1.2.1.18, 1.2.1.27). Catalysed by malonate-semialdehyde dehydrogenase (acetylating) / methylmalonate-semialdehyde dehydrogenase: NAF01_23265.
  3-Oxopropanoate => Acetyl-CoA. 3-Oxopropanoate + CoA + NADP+ <=> Acetyl-CoA + CO2 + NADPH + H+ (R00706, EC 1.2.1.18). Catalysed by malonate-semialdehyde dehydrogenase (acetylating) / methylmalonate-semialdehyde dehydrogenase: NAF01_23265.
  beta-Alanine <=> 3-Oxopropanoate. beta-Alanine + 2-Oxoglutarate <=> 3-Oxopropanoate + L-Glutamate (R00908, EC 2.6.1.19). Catalysed by 4-aminobutyrate aminotransferase: NAF01_04995; 4-aminobutyrate aminotransferase / (S)-3-amino-2-methylpropionate transaminase / 5-aminovalerate transaminase: gabT (NAF01_16815).
  beta-Alanine => Pantothenate. ATP + (R)-Pantoate + beta-Alanine <=> AMP + Diphosphate + Pantothenate (R02473, EC 6.3.2.1). Catalysed by pantoate--beta-alanine ligase: panC (NAF01_17430).
  L-Aspartate => beta-Alanine. L-Aspartate <=> beta-Alanine + CO2 (R00489, EC 4.1.1.11). Catalysed by aspartate 1-decarboxylase: panD (NAF01_17425).
  5,6-Dihydrouracil <=> 3-Ureidopropionate. 5,6-Dihydrouracil + H2O <=> 3-Ureidopropionate (R02269, EC 3.5.2.2). Catalysed by dihydropyrimidinase: allB (NAF01_11060).
  3-Ureidopropionate <=> beta-Alanine. 3-Ureidopropionate + H2O <=> beta-Alanine + CO2 + Ammonia (R00905, EC 3.5.1.6). Catalysed by beta-ureidopropionase / N-carbamoyl-L-amino-acid hydrolase: NAF01_23345.
  3-Aminopropanal => beta-Alanine. 3-Aminopropanal + NAD+ + H2O <=> beta-Alanine + NADH + H+ (R00904, EC 1.2.1.3). Catalysed by aldehyde dehydrogenase (NAD+): NAF01_11550, NAF01_12425, NAF01_21970.
  4-Aminobutyraldehyde => 4-Aminobutanoate. 4-Aminobutyraldehyde + NAD+ + H2O <=> 4-Aminobutanoate + NADH + H+ (R02549, EC 1.2.1.3). Catalysed by aldehyde dehydrogenase (NAD+): NAF01_11550, NAF01_12425, NAF01_21970.

## Compounds on the reference map, across all species
Acetyl-CoA; L-Aspartate; Malonyl-CoA; beta-Alanine; Propanoyl-CoA; Uracil; L-Histidine; 3-Oxopropanoate; Spermidine; 4-Aminobutanoate; Malonate; Carnosine; 5,6-Dihydrouracil; 4-Aminobutyraldehyde; Spermine; Propynoate; Pantothenate; Propenoyl-CoA; 1,3-Diaminopropane; 3-Hydroxypropanoate; N-Acetyl-beta-alanine; beta-Alanyl-N(pi)-methyl-L-histidine; beta-Alanyl-CoA; 3-Ureidopropionate; D-4'-Phosphopantothenate; Quinolinate; beta-Alanyl-L-arginine; beta-Alanyl-L-lysine; 3-Aminopropanal; 3-Hydroxypropionyl-CoA; beta-Nitropropanoate; 3-Aminopropiononitrile

## Related pathways
  Fatty acid biosynthesis; Pyrimidine metabolism; Alanine, aspartate and glutamate metabolism; Arginine and proline metabolism; Cyanoamino acid metabolism; Propanoate metabolism; Pantothenate and CoA biosynthesis
